A KEGG organism pathway
Organism: Desulfoluna limicola (Prokaryotes > Bacteria > Thermodesulfobacteriota > Desulfoluna)
Projected from a reference pathway through KEGG orthologs, so not all of it need apply to this organism.

[Reactions]
UDP-glucose <=> UDP-glucuronate. UDP-glucose + H2O + 2 NAD+ <=> UDP-glucuronate + 2 NADH + 2 H+ (R00286, EC 1.1.1.22). Catalysed by UDPglucose 6-dehydrogenase: ugd (DSLASN_14770).
D-Xylulose <=> D-Xylulose 5-phosphate. ATP + D-Xylulose <=> ADP + D-Xylulose 5-phosphate (R01639, EC 2.7.1.17). Catalysed by xylulokinase: DSLASN_22050.
D-Glucose 1-phosphate => UDP-glucose. UTP + D-Glucose 1-phosphate <=> Diphosphate + UDP-glucose (R00289, EC 2.7.7.9). Catalysed by UTP--glucose-1-phosphate uridylyltransferase: DSLASN_37920.
D-Ribulose 5-phosphate <=> D-Xylulose 5-phosphate (R01529, EC 5.1.3.1). Catalysed by ribulose-phosphate 3-epimerase: rpe (DSLASN_15540).
D-Ribulose 1-phosphate <=> Glycerone phosphate + Glycolaldehyde (R12696, EC 4.1.2.17). Catalysed by L-fuculose-phosphate aldolase: DSLASN_22030.
L-Ribulose 5-phosphate <=> D-Xylulose 5-phosphate (R05850, EC 5.1.3.4). Catalysed by L-ribulose-5-phosphate 4-epimerase: araD (DSLASN_42660).

This pathway is Pentose and glucuronate interconversions - Desulfoluna limicola.
KEGG pathway dek00040
Class: Metabolism > Carbohydrate metabolism
